Pathway: Streptomycin biosynthesis - Chloroherpeton thalassium
KEGG pathway cts00521
Organism: Chloroherpeton thalassium (Prokaryotes > Bacteria > Chlorobiota > Chloroherpeton)
Derived from the reference map by orthology, which does not show that the pathway is active here.
Class: Metabolism > Biosynthesis of other secondary metabolites

Streptomycin is an aminocyclitol-aminoglycoside antibiotic produced by Streptomyces griseus. Streptomycin consists of aminocyclitol (streptidine), 6-deoxyhexose (streptose), and N-methyl-L-glucosamine moieties, which are formed by independent biosynthetic pathways. All of the moieties are derived from D-glucose. The streptidine moiety is synthesized via myo-inositol, which is then oxidized at C-1 and transaminated to give scyllo-inosamine. After phosphorylation, the compound is transamidinated by arginine. The same procedure is repeated at the C-3 position. The streptose moiety is made from D-glucose via a dTDP-glucose pathway. The exact biosynthetic route for the N-methyl-L-glucosamine moiety is unknown, though the biosynthetic gene cluster have been proposed.

## dTDP-L-Rha biosynthesis, Glc-1P => dTDP-L-Rha (module M00793, complete in this genome)
(1) D-Glucose 1-phosphate => dTDP-glucose. dTTP + D-Glucose 1-phosphate <=> Diphosphate + dTDP-glucose (R02328, EC 2.7.7.24). Catalysed by glucose-1-phosphate thymidylyltransferase: Ctha_2572, Ctha_2064.
(2) dTDP-glucose => dTDP-4-oxo-6-deoxy-D-glucose. dTDP-glucose <=> dTDP-4-oxo-6-deoxy-D-glucose + H2O (R06513, EC 4.2.1.46). Catalysed by dTDP-glucose 4,6-dehydratase: Ctha_0448, Ctha_1789.
(3) dTDP-4-oxo-6-deoxy-D-glucose <=> dTDP-4-dehydro-beta-L-rhamnose (R06514, EC 5.1.3.13). Catalysed by dTDP-4-dehydrorhamnose 3,5-epimerase: Ctha_0923.
(4) dTDP-4-dehydro-beta-L-rhamnose => dTDP-L-rhamnose. dTDP-L-rhamnose + NADP+ <=> dTDP-4-dehydro-beta-L-rhamnose + NADPH + H+ (R02777, EC 1.1.1.133). Catalysed by dTDP-4-dehydrorhamnose reductase: Ctha_1270, Ctha_2695.

## Further reactions
  1D-myo-Inositol 3-phosphate => myo-Inositol. 1D-myo-Inositol 3-phosphate + H2O <=> myo-Inositol + Orthophosphate (R01187, EC 3.1.3.25). Catalysed by myo-inositol-1(or 4)-monophosphatase: Ctha_0496.
  D-Glucose => D-Glucose 6-phosphate. ATP + D-Glucose <=> ADP + D-Glucose 6-phosphate (R00299, EC 2.7.1.2). Catalysed by glucokinase: Ctha_0777.

## Compounds on the reference map, across all species
D-Glucose; D-Glucose 6-phosphate; D-Glucose 1-phosphate; myo-Inositol; Streptomycin; dTDP-4-dehydro-beta-L-rhamnose; 2,4,6/3,5-Pentahydroxycyclohexanone; dTDP-glucose; Streptidine 6-phosphate; Streptomycin 6-phosphate; 1-Amino-1-deoxy-scyllo-inositol; Dihydrostreptomycin 6-phosphate; 1-Amino-1-deoxy-scyllo-inositol 4-phosphate; 1-Guanidino-1-deoxy-scyllo-inositol 4-phosphate; 1D-1-Guanidino-3-amino-1,3-dideoxy-scyllo-inositol; dTDP-L-rhamnose; dTDP-L-dihydrostreptose; 1D-myo-Inositol 3-phosphate; 1-Guanidino-1-deoxy-scyllo-inositol; 1D-1-Guanidino-1-deoxy-3-dehydro-scyllo-inositol; O-(1->4)-alpha-L-Dihydrostreptosyl-streptidine 6-phosphate; NDP-N-methyl-L-glucosamine; N1-Amidinostreptamine 6-phosphate; dTDP-4-oxo-6-deoxy-D-glucose

## Modules complete in this genome
  dTDP-L-Rha biosynthesis, Glc-1P => dTDP-L-Rha (M00793)

## Related pathways
  Polyketide sugar unit biosynthesis
